A KEGG organism pathway
Organism: Clostridium felsineum DSM 794 (Prokaryotes > Bacteria > Clostridia > Clostridium)
Derived from the reference map by orthology, which does not show that the pathway is active here.

Reactions:
- L-Asparagine => L-Aspartate. L-Asparagine + H2O <=> L-Aspartate + Ammonia (R00485, EC 3.5.1.1). Catalysed by L-asparaginase: ansA (CLFE_021840).
- Dhurrin => (S)-4-Hydroxymandelonitrile. Dhurrin + H2O <=> (S)-4-Hydroxymandelonitrile + beta-D-Glucose (R10035, EC 3.2.1.21). Catalysed by beta-glucosidase: bglB (CLFE_012100); beta-glucosidase: bglA_1 (CLFE_033330), bglA_2 (CLFE_033390).
- Glycine <=> L-Serine. 5,10-Methylenetetrahydrofolate + Glycine + H2O <=> Tetrahydrofolate + L-Serine (R00945, EC 2.1.2.1). Catalysed by glycine hydroxymethyltransferase: glyA (CLFE_027980).
- Prunasin => Mandelonitrile. Prunasin + H2O <=> Mandelonitrile + D-Glucose (R02558, EC 3.2.1.21). Catalysed by beta-glucosidase: bglB; beta-glucosidase: bglA_1, bglA_2.
- Amygdalin => Prunasin. Prunasin + D-Glucose <=> Amygdalin + H2O (R02985, EC 3.2.1.21). Catalysed by beta-glucosidase: bglB; beta-glucosidase: bglA_1, bglA_2.
- Lotaustralin => (2R)-2-Hydroxy-2-methylbutanenitrile. Lotaustralin + H2O <=> (2R)-2-Hydroxy-2-methylbutanenitrile + beta-D-Glucose (R10039, EC 3.2.1.21). Catalysed by beta-glucosidase: bglB; beta-glucosidase: bglA_1, bglA_2.
- Linamarin => Acetone cyanohydrin. Linamarin + H2O <=> Acetone cyanohydrin + beta-D-Glucose (R10040, EC 3.2.1.21). Catalysed by beta-glucosidase: bglB; beta-glucosidase: bglA_1, bglA_2.

The pathway described above: Cyanoamino acid metabolism - Clostridium felsineum DSM 794
KEGG pathway cfb00460
Class: Metabolism > Metabolism of other amino acids
